Organism: Oryza alta
Source: MapMan bin assignment (PLAZA 5.0)

Genes assigned to this bin (2):
- GWHGAZTO040463
- GWHGAZTO054051

MapMan bin: Vesicle trafficking > post-Golgi trafficking > clathrin coated vesicle (CCV) machinery > CCV accessory factor activities > regulatory protein (MTV1)
Identifier: 22.3.1.8.3
Parent bin: Vesicle trafficking > post-Golgi trafficking > clathrin coated vesicle (CCV) machinery > CCV accessory factor activities
